Cysteine and methionine metabolism in unclassified Anaeroplasmataceae (metagenomic species pangenome msp_1367)
Subsystem of Gut microbiome atlas model msp_1367, a genome-scale metabolic model of unclassified Anaeroplasmataceae (metagenomic species pangenome msp_1367). It holds 14 reactions.
The model file names no subsystems; reactions are grouped by the subsystem or pathway that their identifiers have in BiGG, VMH, KEGG or MetaCyc, so a group may be only a fragment of its pathway.

1. S-Adenosyl-L-homocysteine homocysteinylribohydrolase, EC 3.2.2.9
   H2O + S-Adenosyl-homocysteine ⇌ Adenine + S-Ribosylhomocysteine  (cytosol)

2. Methylthioadenosine methylthioribohydrolase, EC 3.2.2.16, 3.2.2.9
   H2O + 5-Methylthioadenosine ⇌ Adenine + 5-Methylthio-D-ribose  (cytosol)

3. 5'-Methylthioadenosine:orthophosphate, EC 2.4.2.28
   Phosphate + H+ + 5-Methylthioadenosine ⇌ Adenine + methylthioribose-1-phosphate  (cytosol)

4. 5-Methylthio-5-deoxy-D-ribose-1-phosphate ketol-isomerase, EC 5.3.1.23
   methylthioribose-1-phosphate ⇌ methylthioribulose-1-phosphate  (cytosol)

5. S-Methyl-5-thio-D-ribulose-1-phosphate hydro-lyase, EC 4.2.1.109
   methylthioribulose-1-phosphate → H2O + 2,3-diketo5-methylthio-1-phosphopentane  (cytosol)

6. serine O-acetyltransferase, EC 2.3.1.30
   Acetyl-CoA + L-Serine → CoA + O-Acetyl-L-serine  (cytosol)

7. O3-Acetyl-L-serine acetate-lyase (adding hydrogen sulfide), EC 2.5.1.47, 2.5.1.65, 4.2.99.8
   H2S + O-Acetyl-L-serine → Acetate + H+ + L-Cysteine  (cytosol)

8. L-Cysteine:oxygen oxidoreductase, EC 1.13.11.20
   O2 + L-Cysteine → H+ + 3-Sulfinoalanine  (cytosol)

9. L-Serine hydro-lyase (deaminating), EC 4.3.1.17
   L-Serine ⇌ H2O + Dehydroalanine  (cytosol)

10. 5-Methyltetrahydrofolate:L-homocysteine S-methyltransferase, EC 2.1.1.13, 2.1.1.14
   5-Methyltetrahydrofolate + Homocysteine → L-Methionine + Tetrahydrofolate  (cytosol)

11. ATP:L-methione S-adenosyltransferase, EC 2.5.1.6
   H2O + ATP + L-Methionine ⇌ Phosphate + PPi + S-Adenosyl-L-methionine  (cytosol)

12. S-Adenosyl-L-methionine carboxy-lyase, EC 4.1.1.50
   S-Adenosyl-L-methionine + H+ → CO2 + S-Adenosylmethioninamine  (cytosol)

13. S-Adenosylmethioninamine:putrescine 3-aminopropyltransferase, EC 2.5.1.16
   Putrescine + S-Adenosylmethioninamine → H+ + 5-Methylthioadenosine + Spermidine  (cytosol)

14. 2-keto-4-methylthiobutyrate transamination, EC 2.6.1.5, 2.6.1.57
   L-Glutamate + 4-methylthio 2-oxobutyrate ⇌ 2-Oxoglutarate + L-Methionine  (cytosol)